Organism: Anopheles dirus. Proteins placed by automatic annotation (unreviewed entries).

Member: adrenodoxin-NADP(+) reductase (EC 1.18.1.6). Genes: ADIR008818 (A0A182NMD3)
  2 reduced [adrenodoxin] + NADP(+) + H(+) = 2 oxidized [adrenodoxin] + NADPH [RHEA:42312]

Pathway: cholesterol metabolism (steroid metabolism) in Anopheles dirus.
